Vitamin B6 metabolism - Secondary endosymbiont of Ctenarytaina eucalypti
KEGG pathway sect00750
Organism: Secondary endosymbiont of Ctenarytaina eucalypti (Prokaryotes > Bacteria > Enterobacteria > unclassified aphid symbionts)
Derived from the reference map by orthology, which does not show that the pathway is active here.
Class: Metabolism > Metabolism of cofactors and vitamins

Pyridoxal phosphate biosynthesis, erythrose-4P => pyridoxal-P (module M00124, partly present):
1) D-Erythrose 4-phosphate <=> 4-Phospho-D-erythronate. Reaction R01825. No gene is listed for this step.
2) 4-Phospho-D-erythronate <=> 2-Oxo-3-hydroxy-4-phosphobutanoate. 4-Phospho-D-erythronate + NAD+ <=> 2-Oxo-3-hydroxy-4-phosphobutanoate + NADH + H+ (R04210, EC 1.1.1.290). Catalysed by erythronate-4-phosphate dehydrogenase: A359_06950.
3) 2-Oxo-3-hydroxy-4-phosphobutanoate <=> O-Phospho-4-hydroxy-L-threonine. O-Phospho-4-hydroxy-L-threonine + 2-Oxoglutarate <=> 2-Oxo-3-hydroxy-4-phosphobutanoate + L-Glutamate (R05085, EC 2.6.1.52). Catalysed by phosphoserine aminotransferase: A359_01380.
4) O-Phospho-4-hydroxy-L-threonine => 2-Amino-3-oxo-4-phosphonooxybutyrate. O-Phospho-4-hydroxy-L-threonine + NAD+ <=> 2-Amino-3-oxo-4-phosphonooxybutyrate + NADH + H+ (R05681, EC 1.1.1.262). Catalysed by 4-hydroxythreonine-4-phosphate dehydrogenase: A359_05500.
5) 2-Amino-3-oxo-4-phosphonooxybutyrate => 3-Amino-2-oxopropyl phosphate. 2-Amino-3-oxo-4-phosphonooxybutyrate <=> 3-Amino-2-oxopropyl phosphate + CO2 (R07406, EC 1.1.1.262). Catalysed by 4-hydroxythreonine-4-phosphate dehydrogenase: A359_05500.
6) 3-Amino-2-oxopropyl phosphate => Pyridoxine phosphate. 3-Amino-2-oxopropyl phosphate + 1-Deoxy-D-xylulose 5-phosphate <=> Pyridoxine phosphate + Orthophosphate + 2 H2O (R05838, EC 2.6.99.2). Catalysed by pyridoxine 5-phosphate synthase: A359_07780.
7) Pyridoxine phosphate => Pyridoxal phosphate. Pyridoxine phosphate + Oxygen <=> Hydrogen peroxide + Pyridoxal phosphate (R00278, EC 1.4.3.5). Catalysed by pyridoxamine 5'-phosphate oxidase: A359_02040.

Further reactions:
* Pyridoxine <=> Pyridoxal. Pyridoxine + Oxygen <=> Pyridoxal + Hydrogen peroxide (R01711, EC 1.4.3.5). Catalysed by pyridoxamine 5'-phosphate oxidase: A359_02040.
* Pyridoxamine phosphate => Pyridoxal phosphate. Pyridoxamine phosphate + H2O + Oxygen <=> Pyridoxal phosphate + Ammonia + Hydrogen peroxide (R00277, EC 1.4.3.5). Catalysed by pyridoxamine 5'-phosphate oxidase: A359_02040.
* Pyridoxamine <=> Pyridoxal. Pyridoxamine + H2O + Oxygen <=> Pyridoxal + Ammonia + Hydrogen peroxide (R01710, EC 1.4.3.5). Catalysed by pyridoxamine 5'-phosphate oxidase: A359_02040.
